Chorismate biosynthesis in Aliarcobacter butzleri RM4018

Class: Metabolic intermediate biosynthesis. Proteins placed by automatic annotation (unreviewed entries).

Sub-pathway: chorismate from D-erythrose 4-phosphate and phosphoenolpyruvate
Step 2 of 7: 3-dehydroquinate synthase (EC 4.2.3.4). Genes: aroB (Abu_1125, A8ETW1)
  7-phospho-2-dehydro-3-deoxy-D-arabino-heptonate = 3-dehydroquinate + phosphate [RHEA:21968]
Step 4 of 7: shikimate dehydrogenase (NADP(+)) (EC 1.1.1.25). Genes: aroE (Abu_1073, A8ETQ9)
  shikimate + NADP(+) = 3-dehydroshikimate + NADPH + H(+) [RHEA:17737]
Step 5 of 7: shikimate kinase (EC 2.7.1.71). Genes: aroK (Abu_0383, A8ERT4)
  shikimate + ATP = 3-phosphoshikimate + ADP + H(+) [RHEA:13121]
